Carbohydrate-active enzymes of one genome, by CAZy family (locus or protein name [GenBank protein]).
Glycoside Hydrolases (GH) in 29 proteins; GlycosylTransferases (GT) in 36 proteins; Polysaccharide Lyases (PL) in 1 proteins; Carbohydrate Esterases (CE) in 2 proteins; Carbohydrate-Binding Modules (CBM) in 6 proteins

GH2
  SI90_11310 [QAR50908.1]
  SI90_00645 [QAR51060.1]
  SI90_01930 [QAR49520.1]
GH13
  SI90_04410 [QAR51131.1]
  SI90_04110 [QAR49847.1]
GH16
  SI90_06025 [QAR50128.1]
GH20
  SI90_06195 [QAR50154.1]
  SI90_04975 [QAR49978.1]
  SI90_04425 [QAR49895.1]
  SI90_11615 [QAR50950.1]
  SI90_03680 [QAR49778.1]
  SI90_01375 [QAR49432.1]
GH27
  SI90_09225 [QAR50593.1]
GH29
  SI90_01400 [QAR51079.1]
GH29+CBM32
  SI90_11445 [QAR50925.1]
GH31+CBM32
  SI90_10270 [QAR50752.1]
GH33
  SI90_00160 [QAR49252.1]
GH35+CBM32
  SI90_03775 [QAR49795.1]
GH36
  SI90_11510 [QAR51256.1]
GH43
  SI90_10630 [QAR50804.1]
GH57
  SI90_04695 [QAR49937.1]
GH63
  SI90_08600 [QAR50502.1]
GH77
  SI90_03460 [QAR49748.1]
GH89
  SI90_06795 [QAR50239.1]
  SI90_09035 (fragment) [QAR50568.1]
GH95
  SI90_07660 [QAR50365.1]
GH109
  SI90_11890 [QAR50989.1]
  SI90_06500 [QAR50198.1]
GH181
  SI90_03070 [QAR49693.1]
GT2
  SI90_00865 [QAR49352.1]
  SI90_03270 [QAR51111.1]
  SI90_04185 [QAR49859.1]
  SI90_10940 [QAR50850.1]
  SI90_12000 (fragment) [QAR51007.1]
  SI90_00915 [QAR49361.1]
  SI90_03265 [QAR49720.1]
  SI90_05975 [QAR50119.1]
  SI90_09950 [QAR50699.1]
GT4
  SI90_04700 [QAR49938.1]
  SI90_05945 [QAR50114.1]
  SI90_05950 [QAR50115.1]
  SI90_10955 [QAR50852.1]
  SI90_00070 [QAR49239.1]
  SI90_01160 [QAR49397.1]
  SI90_09915 (fragment) [QAR50693.1]
  SI90_05920 [QAR50110.1]
GT8
  SI90_10920 [QAR50847.1]
  SI90_00090 [QAR49243.1]
  SI90_11980 [QAR51004.1]
GT9
  SI90_10930 [QAR50848.1]
GT10
  SI90_10960 [QAR50853.1]
GT11
  SI90_09485 [QAR50629.1]
  SI90_11995 [QAR51006.1]
GT19
  SI90_05720 [QAR50083.1]
GT26
  SI90_11670 [QAR50957.1]
GT28
  SI90_10445 [QAR50774.1]
GT30
  SI90_00995 [QAR49373.1]
GT35
  SI90_07925 [QAR50403.1]
GT51
  SI90_08700 [QAR50513.1]
  SI90_07575 [QAR50352.1]
  SI90_06120 [QAR50143.1]
GT101
  SI90_05905 [QAR50108.1]
GTnc
  SI90_00075 [QAR49240.1]
  SI90_09920 [QAR50694.1]
  SI90_09490 [QAR50630.1]
PL38
  SI90_11055 [QAR50866.1]
CE9
  SI90_12035 [QAR51013.1]
CE11
  SI90_04945 [QAR49973.1]
CBM32
  SI90_03665 (fragment) [QAR49776.1]
CBM50
  SI90_11295 [QAR50905.1]
CBMnc
  SI90_02515 [QAR49610.1]

Together, these records describe Akkermansia muciniphila H2.